Transport, extracellular in Lachnospiraceae nov ERR2230113 (part 1 of 3)
Subsystem of AGORA2 Lachnospiraceae nov ERR2230113, a genome-scale metabolic model of Lachnospiraceae nov ERR2230113, version 2.01. It holds 145 reactions and 323 genes.
Reactions are grouped by the subsystem they have in other AGORA2 strains.

reaction | equation | compartment | EC | gene rule | PMID
meso-2,6-Diaminoheptanedioate transport via proton symport, reversible | meso-2,6-Diaminoheptanedioate [extracellular] + H+ [extracellular] <-> meso-2,6-Diaminoheptanedioate [cytoplasm] + H+ [cytoplasm] | several | - | - | -
3-Hydroxyphenylacetate transport in via proton symport reversible | 3-Hydroxyphenylacetate [extracellular] + H+ [extracellular] <-> 3-Hydroxyphenylacetate [cytoplasm] + H+ [cytoplasm] | several | - | - | -
(3,4-dihydroxyphenyl)acetate transport in via proton symport reversible | (3,4-dihydroxyphenyl)acetate [extracellular] + H+ [extracellular] <-> (3,4-dihydroxyphenyl)acetate [cytoplasm] + H+ [cytoplasm] | several | - | - | -
Acetaldehyde Reversible Transport | Acetaldehyde [extracellular] <-> Acetaldehyde [cytoplasm] | several | - | - | -
N-Acetyl-D-glucosamine transport via PEP:Pyr PTS | N-acetyl-D-glucosamine [extracellular] + Phosphoenolpyruvate [cytoplasm] -> N-acetyl-D-glucosamine 6-phosphate(2-) [cytoplasm] + Pyruvate [cytoplasm] | several | 2.7.1.69 | ERR2230113.contigs.RAST.CDS.3028 and ERR2230113.contigs.RAST.CDS.3028 and unknown gene and ERR2230113.contigs.RAST.CDS.3023 | -
acetate transporter | Acetate [extracellular] <-> Acetate [cytoplasm] | several | - | - | -
Adenosylcobalamin transport via ABC system | Adenosylcobalamin [extracellular] + ATP [cytoplasm] + H2O [cytoplasm] -> Adenosylcobalamin [cytoplasm] + ADP [cytoplasm] + H+ [cytoplasm] + phosphate [cytoplasm] | several | - | (ERR2230113.contigs.RAST.CDS.3539 or ERR2230113.contigs.RAST.CDS.4417 or ERR2230113.contigs.RAST.CDS.4878) and ERR2230113.contigs.RAST.CDS.4418 and (ERR2230113.contigs.RAST.CDS.4416 or ERR2230113.contigs.RAST.CDS.4877) | -
L-alanyl-L-aspartate transport via ABC system | L-alanyl-L-aspartate [extracellular] + ATP [cytoplasm] + H2O [cytoplasm] -> ADP [cytoplasm] + L-alanyl-L-aspartate [cytoplasm] + H+ [cytoplasm] + phosphate [cytoplasm] | several | - | ERR2230113.contigs.RAST.CDS.988 or ERR2230113.contigs.RAST.CDS.979 or ERR2230113.contigs.RAST.CDS.5136 or ERR2230113.contigs.RAST.CDS.608 or ERR2230113.contigs.RAST.CDS.2481 or ERR2230113.contigs.RAST.CDS.3592 or ERR2230113.contigs.RAST.CDS.71 or ERR2230113.contigs.RAST.CDS.3345 or ERR2230113.contigs.RAST.CDS.5568 or ERR2230113.contigs.RAST.CDS.2556 or ERR2230113.contigs.RAST.CDS.1686 or ERR2230113.contigs.RAST.CDS.2253 or ERR2230113.contigs.RAST.CDS.5306 or ERR2230113.contigs.RAST.CDS.5304 or ERR2230113.contigs.RAST.CDS.990 or ERR2230113.contigs.RAST.CDS.69 or ERR2230113.contigs.RAST.CDS.2558 or ERR2230113.contigs.RAST.CDS.1687 or ERR2230113.contigs.RAST.CDS.70 or ERR2230113.contigs.RAST.CDS.2482 or ERR2230113.contigs.RAST.CDS.5135 or ERR2230113.contigs.RAST.CDS.987 or ERR2230113.contigs.RAST.CDS.5567 or ERR2230113.contigs.RAST.CDS.978 or ERR2230113.contigs.RAST.CDS.5305 or ERR2230113.contigs.RAST.CDS.607 or ERR2230113.contigs.RAST.CDS.2252 or ERR2230113.contigs.RAST.CDS.2557 or ERR2230113.contigs.RAST.CDS.5564 or ERR2230113.contigs.RAST.CDS.5808 or ERR2230113.contigs.RAST.CDS.1690 or ERR2230113.contigs.RAST.CDS.3910 or ERR2230113.contigs.RAST.CDS.977 or ERR2230113.contigs.RAST.CDS.2485 or ERR2230113.contigs.RAST.CDS.3593 or ERR2230113.contigs.RAST.CDS.2555 or ERR2230113.contigs.RAST.CDS.604 or ERR2230113.contigs.RAST.CDS.73 or ERR2230113.contigs.RAST.CDS.5137 or ERR2230113.contigs.RAST.CDS.985 or ERR2230113.contigs.RAST.CDS.2249 or ERR2230113.contigs.RAST.CDS.5302 | -
L-alanyl-L-glutamine transport via ABC system | L-alanyl-L-glutamine [extracellular] + ATP [cytoplasm] + H2O [cytoplasm] -> ADP [cytoplasm] + L-alanyl-L-glutamine [cytoplasm] + H+ [cytoplasm] + phosphate [cytoplasm] | several | - | ERR2230113.contigs.RAST.CDS.988 or ERR2230113.contigs.RAST.CDS.5136 or ERR2230113.contigs.RAST.CDS.979 or ERR2230113.contigs.RAST.CDS.2481 or ERR2230113.contigs.RAST.CDS.608 or ERR2230113.contigs.RAST.CDS.3592 or ERR2230113.contigs.RAST.CDS.71 or ERR2230113.contigs.RAST.CDS.2556 or ERR2230113.contigs.RAST.CDS.5568 or ERR2230113.contigs.RAST.CDS.3345 or ERR2230113.contigs.RAST.CDS.5306 or ERR2230113.contigs.RAST.CDS.2253 or ERR2230113.contigs.RAST.CDS.1686 or ERR2230113.contigs.RAST.CDS.69 or ERR2230113.contigs.RAST.CDS.2558 or ERR2230113.contigs.RAST.CDS.990 or ERR2230113.contigs.RAST.CDS.5304 or ERR2230113.contigs.RAST.CDS.2252 or ERR2230113.contigs.RAST.CDS.607 or ERR2230113.contigs.RAST.CDS.2557 or ERR2230113.contigs.RAST.CDS.5567 or ERR2230113.contigs.RAST.CDS.978 or ERR2230113.contigs.RAST.CDS.5305 or ERR2230113.contigs.RAST.CDS.987 or ERR2230113.contigs.RAST.CDS.5135 or ERR2230113.contigs.RAST.CDS.1687 or ERR2230113.contigs.RAST.CDS.70 or ERR2230113.contigs.RAST.CDS.2482 or ERR2230113.contigs.RAST.CDS.3910 or ERR2230113.contigs.RAST.CDS.1690 or ERR2230113.contigs.RAST.CDS.5808 or ERR2230113.contigs.RAST.CDS.5564 or ERR2230113.contigs.RAST.CDS.2485 or ERR2230113.contigs.RAST.CDS.977 or ERR2230113.contigs.RAST.CDS.3593 or ERR2230113.contigs.RAST.CDS.985 or ERR2230113.contigs.RAST.CDS.5137 or ERR2230113.contigs.RAST.CDS.2249 or ERR2230113.contigs.RAST.CDS.73 or ERR2230113.contigs.RAST.CDS.2555 or ERR2230113.contigs.RAST.CDS.604 or ERR2230113.contigs.RAST.CDS.5302 | -
L-alanyl-L-glutamate transport via ABC system | L-alanyl-L-glutamate [extracellular] + ATP [cytoplasm] + H2O [cytoplasm] -> ADP [cytoplasm] + L-alanyl-L-glutamate [cytoplasm] + H+ [cytoplasm] + phosphate [cytoplasm] | several | - | ERR2230113.contigs.RAST.CDS.3345 or ERR2230113.contigs.RAST.CDS.5568 or ERR2230113.contigs.RAST.CDS.2556 or ERR2230113.contigs.RAST.CDS.2253 or ERR2230113.contigs.RAST.CDS.1686 or ERR2230113.contigs.RAST.CDS.5306 or ERR2230113.contigs.RAST.CDS.3592 or ERR2230113.contigs.RAST.CDS.71 or ERR2230113.contigs.RAST.CDS.2481 or ERR2230113.contigs.RAST.CDS.608 or ERR2230113.contigs.RAST.CDS.988 or ERR2230113.contigs.RAST.CDS.979 or ERR2230113.contigs.RAST.CDS.5136 or ERR2230113.contigs.RAST.CDS.990 or ERR2230113.contigs.RAST.CDS.69 or ERR2230113.contigs.RAST.CDS.2558 or ERR2230113.contigs.RAST.CDS.5304 or ERR2230113.contigs.RAST.CDS.2557 or ERR2230113.contigs.RAST.CDS.2252 or ERR2230113.contigs.RAST.CDS.607 or ERR2230113.contigs.RAST.CDS.5305 or ERR2230113.contigs.RAST.CDS.5567 or ERR2230113.contigs.RAST.CDS.978 or ERR2230113.contigs.RAST.CDS.5135 or ERR2230113.contigs.RAST.CDS.987 or ERR2230113.contigs.RAST.CDS.1687 or ERR2230113.contigs.RAST.CDS.70 or ERR2230113.contigs.RAST.CDS.2482 or ERR2230113.contigs.RAST.CDS.5808 or ERR2230113.contigs.RAST.CDS.5564 or ERR2230113.contigs.RAST.CDS.1690 or ERR2230113.contigs.RAST.CDS.3910 or ERR2230113.contigs.RAST.CDS.2485 or ERR2230113.contigs.RAST.CDS.977 or ERR2230113.contigs.RAST.CDS.3593 or ERR2230113.contigs.RAST.CDS.5137 or ERR2230113.contigs.RAST.CDS.2249 or ERR2230113.contigs.RAST.CDS.985 or ERR2230113.contigs.RAST.CDS.73 or ERR2230113.contigs.RAST.CDS.2555 or ERR2230113.contigs.RAST.CDS.604 or ERR2230113.contigs.RAST.CDS.5302 | -
L-alanylglycine transport via ABC system | L-alanylglycine [extracellular] + ATP [cytoplasm] + H2O [cytoplasm] -> ADP [cytoplasm] + L-alanylglycine [cytoplasm] + H+ [cytoplasm] + phosphate [cytoplasm] | several | - | ERR2230113.contigs.RAST.CDS.2481 or ERR2230113.contigs.RAST.CDS.608 or ERR2230113.contigs.RAST.CDS.988 or ERR2230113.contigs.RAST.CDS.979 or ERR2230113.contigs.RAST.CDS.5136 or ERR2230113.contigs.RAST.CDS.2556 or ERR2230113.contigs.RAST.CDS.5568 or ERR2230113.contigs.RAST.CDS.3345 or ERR2230113.contigs.RAST.CDS.5306 or ERR2230113.contigs.RAST.CDS.2253 or ERR2230113.contigs.RAST.CDS.1686 or ERR2230113.contigs.RAST.CDS.3592 or ERR2230113.contigs.RAST.CDS.71 or ERR2230113.contigs.RAST.CDS.5304 or ERR2230113.contigs.RAST.CDS.69 or ERR2230113.contigs.RAST.CDS.2558 or ERR2230113.contigs.RAST.CDS.990 or ERR2230113.contigs.RAST.CDS.2252 or ERR2230113.contigs.RAST.CDS.607 or ERR2230113.contigs.RAST.CDS.2557 or ERR2230113.contigs.RAST.CDS.5567 or ERR2230113.contigs.RAST.CDS.978 or ERR2230113.contigs.RAST.CDS.5305 or ERR2230113.contigs.RAST.CDS.5135 or ERR2230113.contigs.RAST.CDS.987 or ERR2230113.contigs.RAST.CDS.1687 or ERR2230113.contigs.RAST.CDS.70 or ERR2230113.contigs.RAST.CDS.2482 or ERR2230113.contigs.RAST.CDS.3910 or ERR2230113.contigs.RAST.CDS.5564 or ERR2230113.contigs.RAST.CDS.5808 or ERR2230113.contigs.RAST.CDS.1690 or ERR2230113.contigs.RAST.CDS.3593 or ERR2230113.contigs.RAST.CDS.2485 or ERR2230113.contigs.RAST.CDS.977 or ERR2230113.contigs.RAST.CDS.5302 or ERR2230113.contigs.RAST.CDS.604 or ERR2230113.contigs.RAST.CDS.2555 or ERR2230113.contigs.RAST.CDS.73 or ERR2230113.contigs.RAST.CDS.985 or ERR2230113.contigs.RAST.CDS.5137 or ERR2230113.contigs.RAST.CDS.2249 | -
L-alanyl-L-histidine transport via ABC system | L-alanyl-L-histidine [extracellular] + ATP [cytoplasm] + H2O [cytoplasm] -> ADP [cytoplasm] + L-alanyl-L-histidine [cytoplasm] + H+ [cytoplasm] + phosphate [cytoplasm] | several | - | ERR2230113.contigs.RAST.CDS.988 or ERR2230113.contigs.RAST.CDS.979 or ERR2230113.contigs.RAST.CDS.5136 or ERR2230113.contigs.RAST.CDS.608 or ERR2230113.contigs.RAST.CDS.2481 or ERR2230113.contigs.RAST.CDS.3592 or ERR2230113.contigs.RAST.CDS.71 or ERR2230113.contigs.RAST.CDS.2556 or ERR2230113.contigs.RAST.CDS.5568 or ERR2230113.contigs.RAST.CDS.3345 or ERR2230113.contigs.RAST.CDS.5306 or ERR2230113.contigs.RAST.CDS.2253 or ERR2230113.contigs.RAST.CDS.1686 or ERR2230113.contigs.RAST.CDS.990 or ERR2230113.contigs.RAST.CDS.2558 or ERR2230113.contigs.RAST.CDS.69 or ERR2230113.contigs.RAST.CDS.5304 or ERR2230113.contigs.RAST.CDS.2482 or ERR2230113.contigs.RAST.CDS.70 or ERR2230113.contigs.RAST.CDS.1687 or ERR2230113.contigs.RAST.CDS.987 or ERR2230113.contigs.RAST.CDS.5135 or ERR2230113.contigs.RAST.CDS.978 or ERR2230113.contigs.RAST.CDS.5567 or ERR2230113.contigs.RAST.CDS.5305 or ERR2230113.contigs.RAST.CDS.2252 or ERR2230113.contigs.RAST.CDS.607 or ERR2230113.contigs.RAST.CDS.2557 or ERR2230113.contigs.RAST.CDS.3910 or ERR2230113.contigs.RAST.CDS.1690 or ERR2230113.contigs.RAST.CDS.5564 or ERR2230113.contigs.RAST.CDS.5808 or ERR2230113.contigs.RAST.CDS.3593 or ERR2230113.contigs.RAST.CDS.2485 or ERR2230113.contigs.RAST.CDS.977 or ERR2230113.contigs.RAST.CDS.5302 or ERR2230113.contigs.RAST.CDS.2555 or ERR2230113.contigs.RAST.CDS.604 or ERR2230113.contigs.RAST.CDS.73 or ERR2230113.contigs.RAST.CDS.5137 or ERR2230113.contigs.RAST.CDS.985 or ERR2230113.contigs.RAST.CDS.2249 | -
L-alanyl-L-leucine transport via ABC system | L-alanyl-L-leucine [extracellular] + ATP [cytoplasm] + H2O [cytoplasm] -> ADP [cytoplasm] + L-alanyl-L-leucine [cytoplasm] + H+ [cytoplasm] + phosphate [cytoplasm] | several | - | ERR2230113.contigs.RAST.CDS.71 or ERR2230113.contigs.RAST.CDS.3592 or ERR2230113.contigs.RAST.CDS.2253 or ERR2230113.contigs.RAST.CDS.1686 or ERR2230113.contigs.RAST.CDS.5306 or ERR2230113.contigs.RAST.CDS.5568 or ERR2230113.contigs.RAST.CDS.3345 or ERR2230113.contigs.RAST.CDS.2556 or ERR2230113.contigs.RAST.CDS.979 or ERR2230113.contigs.RAST.CDS.5136 or ERR2230113.contigs.RAST.CDS.988 or ERR2230113.contigs.RAST.CDS.2481 or ERR2230113.contigs.RAST.CDS.608 or ERR2230113.contigs.RAST.CDS.990 or ERR2230113.contigs.RAST.CDS.69 or ERR2230113.contigs.RAST.CDS.2558 or ERR2230113.contigs.RAST.CDS.5304 or ERR2230113.contigs.RAST.CDS.2557 or ERR2230113.contigs.RAST.CDS.2252 or ERR2230113.contigs.RAST.CDS.607 or ERR2230113.contigs.RAST.CDS.5305 or ERR2230113.contigs.RAST.CDS.5567 or ERR2230113.contigs.RAST.CDS.978 or ERR2230113.contigs.RAST.CDS.5135 or ERR2230113.contigs.RAST.CDS.987 or ERR2230113.contigs.RAST.CDS.70 or ERR2230113.contigs.RAST.CDS.1687 or ERR2230113.contigs.RAST.CDS.2482 or ERR2230113.contigs.RAST.CDS.3910 or ERR2230113.contigs.RAST.CDS.5808 or ERR2230113.contigs.RAST.CDS.5564 or ERR2230113.contigs.RAST.CDS.1690 or ERR2230113.contigs.RAST.CDS.2485 or ERR2230113.contigs.RAST.CDS.977 or ERR2230113.contigs.RAST.CDS.3593 or ERR2230113.contigs.RAST.CDS.5137 or ERR2230113.contigs.RAST.CDS.2249 or ERR2230113.contigs.RAST.CDS.985 or ERR2230113.contigs.RAST.CDS.73 or ERR2230113.contigs.RAST.CDS.2555 or ERR2230113.contigs.RAST.CDS.604 or ERR2230113.contigs.RAST.CDS.5302 | -
L-alanyl-L-threonine transport via ABC system | L-alanyl-L-threonine [extracellular] + ATP [cytoplasm] + H2O [cytoplasm] -> ADP [cytoplasm] + L-alanyl-L-threonine [cytoplasm] + H+ [cytoplasm] + phosphate [cytoplasm] | several | - | ERR2230113.contigs.RAST.CDS.71 or ERR2230113.contigs.RAST.CDS.3592 or ERR2230113.contigs.RAST.CDS.5306 or ERR2230113.contigs.RAST.CDS.1686 or ERR2230113.contigs.RAST.CDS.2253 or ERR2230113.contigs.RAST.CDS.2556 or ERR2230113.contigs.RAST.CDS.3345 or ERR2230113.contigs.RAST.CDS.5568 or ERR2230113.contigs.RAST.CDS.979 or ERR2230113.contigs.RAST.CDS.5136 or ERR2230113.contigs.RAST.CDS.988 or ERR2230113.contigs.RAST.CDS.608 or ERR2230113.contigs.RAST.CDS.2481 or ERR2230113.contigs.RAST.CDS.990 or ERR2230113.contigs.RAST.CDS.69 or ERR2230113.contigs.RAST.CDS.2558 or ERR2230113.contigs.RAST.CDS.5304 or ERR2230113.contigs.RAST.CDS.5135 or ERR2230113.contigs.RAST.CDS.987 or ERR2230113.contigs.RAST.CDS.1687 or ERR2230113.contigs.RAST.CDS.70 or ERR2230113.contigs.RAST.CDS.2482 or ERR2230113.contigs.RAST.CDS.607 or ERR2230113.contigs.RAST.CDS.2252 or ERR2230113.contigs.RAST.CDS.2557 or ERR2230113.contigs.RAST.CDS.5567 or ERR2230113.contigs.RAST.CDS.978 or ERR2230113.contigs.RAST.CDS.5305 or ERR2230113.contigs.RAST.CDS.1690 or ERR2230113.contigs.RAST.CDS.5808 or ERR2230113.contigs.RAST.CDS.5564 or ERR2230113.contigs.RAST.CDS.3910 or ERR2230113.contigs.RAST.CDS.985 or ERR2230113.contigs.RAST.CDS.5137 or ERR2230113.contigs.RAST.CDS.2249 or ERR2230113.contigs.RAST.CDS.2555 or ERR2230113.contigs.RAST.CDS.604 or ERR2230113.contigs.RAST.CDS.73 or ERR2230113.contigs.RAST.CDS.5302 or ERR2230113.contigs.RAST.CDS.2485 or ERR2230113.contigs.RAST.CDS.977 or ERR2230113.contigs.RAST.CDS.3593 | -
Allatoin transport in via proton symport | Allantoin [extracellular] + H+ [extracellular] <-> Allantoin [cytoplasm] + H+ [cytoplasm] | several | - | ERR2230113.contigs.RAST.CDS.2538 | -
arbutin transport via PEP:Pyr PTS | Arbutin [extracellular] + Phosphoenolpyruvate [cytoplasm] -> Arbutin 6-phosphate [cytoplasm] + Pyruvate [cytoplasm] | several | - | ERR2230113.contigs.RAST.CDS.3023 and unknown gene and (ERR2230113.contigs.RAST.CDS.1953 or ERR2230113.contigs.RAST.CDS.3026 or ERR2230113.contigs.RAST.CDS.4490 or ERR2230113.contigs.RAST.CDS.1101) and (ERR2230113.contigs.RAST.CDS.1953 or ERR2230113.contigs.RAST.CDS.1101 or ERR2230113.contigs.RAST.CDS.4490 or ERR2230113.contigs.RAST.CDS.3026) and (ERR2230113.contigs.RAST.CDS.3026 or ERR2230113.contigs.RAST.CDS.4490 or ERR2230113.contigs.RAST.CDS.1101 or ERR2230113.contigs.RAST.CDS.1953) | -
L-arabinose transport via ABC system | L-arabinose [extracellular] + ATP [cytoplasm] + H2O [cytoplasm] -> ADP [cytoplasm] + L-arabinose [cytoplasm] + H+ [cytoplasm] + phosphate [cytoplasm] | several | 3.6.3.17 | ((ERR2230113.contigs.RAST.CDS.1166 or ERR2230113.contigs.RAST.CDS.4431) and (ERR2230113.contigs.RAST.CDS.3575 or ERR2230113.contigs.RAST.CDS.2489 or ERR2230113.contigs.RAST.CDS.1165) and ERR2230113.contigs.RAST.CDS.1164) or ERR2230113.contigs.RAST.CDS.4950 or ERR2230113.contigs.RAST.CDS.277 or ERR2230113.contigs.RAST.CDS.3507 or ERR2230113.contigs.RAST.CDS.3508 or (ERR2230113.contigs.RAST.CDS.4813 and ERR2230113.contigs.RAST.CDS.4812 and unknown gene) or ERR2230113.contigs.RAST.CDS.3509 | -
arsenobetaine transport in via proton symport | Arsenobetaine [extracellular] + H+ [extracellular] <-> Arsenobetaine [cytoplasm] + H+ [cytoplasm] | several | - | ERR2230113.contigs.RAST.CDS.5222 or ERR2230113.contigs.RAST.CDS.5629 | -
Transport of (R)-3-hydroxybutanoate [extraorganism-cytosol](passive) | (R)-3-hydroxybutyrate [extracellular] <-> (R)-3-hydroxybutyrate [cytoplasm] | several | - | ERR2230113.contigs.RAST.CDS.2340 or ERR2230113.contigs.RAST.CDS.983 or ERR2230113.contigs.RAST.CDS.1590 or ERR2230113.contigs.RAST.CDS.525 or ERR2230113.contigs.RAST.CDS.2583 | -
Biotin transport via ABC system | ATP [cytoplasm] + Biotin [extracellular] + H2O [cytoplasm] -> ADP [cytoplasm] + Biotin [cytoplasm] + H+ [cytoplasm] + phosphate [cytoplasm] | several | - | ERR2230113.contigs.RAST.CDS.4708 or ERR2230113.contigs.RAST.CDS.5155 | -
butanesulfonate transport via ABC system | ATP [cytoplasm] + butanesulfonate [extracellular] + H2O [cytoplasm] -> ADP [cytoplasm] + butanesulfonate [cytoplasm] + H+ [cytoplasm] + phosphate [cytoplasm] | several | - | (ERR2230113.contigs.RAST.CDS.5602 or ERR2230113.contigs.RAST.CDS.1397 or ERR2230113.contigs.RAST.CDS.1398 or ERR2230113.contigs.RAST.CDS.2686) and ERR2230113.contigs.RAST.CDS.2684 and ERR2230113.contigs.RAST.CDS.2685 | -
Calcium transport via proton antiport, irreversible | calcium(2+) [extracellular] + H+ [cytoplasm] -> calcium(2+) [cytoplasm] + H+ [extracellular] | several | - | - | -
Cob(1)alamin transport via ABC system | ATP [cytoplasm] + Cob(I)alamin [extracellular] + H2O [cytoplasm] -> ADP [cytoplasm] + Cob(I)alamin [cytoplasm] + H+ [cytoplasm] + phosphate [cytoplasm] | several | 3.6.3.33 | (ERR2230113.contigs.RAST.CDS.4417 or ERR2230113.contigs.RAST.CDS.4878 or ERR2230113.contigs.RAST.CDS.3539) and unknown gene and ERR2230113.contigs.RAST.CDS.4418 and (ERR2230113.contigs.RAST.CDS.4877 or ERR2230113.contigs.RAST.CDS.4416) | -
Cob(II)alamin transport via ABC system | ATP [cytoplasm] + Cob(II)alamin [extracellular] + H2O [cytoplasm] -> ADP [cytoplasm] + Cob(II)alamin [cytoplasm] + H+ [cytoplasm] + phosphate [cytoplasm] | several | - | ERR2230113.contigs.RAST.CDS.4418 and (ERR2230113.contigs.RAST.CDS.4416 or ERR2230113.contigs.RAST.CDS.4877) and (ERR2230113.contigs.RAST.CDS.4417 or ERR2230113.contigs.RAST.CDS.4878 or ERR2230113.contigs.RAST.CDS.3539) | -
cadmium transport out via ABC system | ATP [cytoplasm] + Cadmium [cytoplasm] + H2O [cytoplasm] -> ADP [cytoplasm] + Cadmium [extracellular] + H+ [cytoplasm] + phosphate [cytoplasm] | several | 3.6.3.3, 3.6.3.46 | ERR2230113.contigs.RAST.CDS.3297 or ERR2230113.contigs.RAST.CDS.4362 or ERR2230113.contigs.RAST.CDS.2472 or ERR2230113.contigs.RAST.CDS.4103 or ERR2230113.contigs.RAST.CDS.3163 | -
cellobiose transport via PEPPyr PTS | cellobiose [extracellular] + Phosphoenolpyruvate [cytoplasm] -> 6-Phospho-beta-D-glucosyl-(1,4)-D-glucose [cytoplasm] + Pyruvate [cytoplasm] | several | - | ((ERR2230113.contigs.RAST.CDS.1095 or ERR2230113.contigs.RAST.CDS.3777 or ERR2230113.contigs.RAST.CDS.3776 or ERR2230113.contigs.RAST.CDS.4349) and (ERR2230113.contigs.RAST.CDS.1096 or ERR2230113.contigs.RAST.CDS.2078 or ERR2230113.contigs.RAST.CDS.3779 or ERR2230113.contigs.RAST.CDS.5043 or ERR2230113.contigs.RAST.CDS.4348)) or ERR2230113.contigs.RAST.CDS.4347 or ERR2230113.contigs.RAST.CDS.1097 or ERR2230113.contigs.RAST.CDS.5044 or ERR2230113.contigs.RAST.CDS.3778 | -
L-cysteinylglycine transport via ABC system | ATP [cytoplasm] + L-cysteinylglycine [extracellular] + H2O [cytoplasm] -> ADP [cytoplasm] + L-cysteinylglycine [cytoplasm] + H+ [cytoplasm] + phosphate [cytoplasm] | several | - | ERR2230113.contigs.RAST.CDS.979 or ERR2230113.contigs.RAST.CDS.5136 or ERR2230113.contigs.RAST.CDS.988 or ERR2230113.contigs.RAST.CDS.2481 or ERR2230113.contigs.RAST.CDS.608 or ERR2230113.contigs.RAST.CDS.71 or ERR2230113.contigs.RAST.CDS.3592 or ERR2230113.contigs.RAST.CDS.5306 or ERR2230113.contigs.RAST.CDS.1686 or ERR2230113.contigs.RAST.CDS.2253 or ERR2230113.contigs.RAST.CDS.2556 or ERR2230113.contigs.RAST.CDS.3345 or ERR2230113.contigs.RAST.CDS.5568 or ERR2230113.contigs.RAST.CDS.990 or ERR2230113.contigs.RAST.CDS.69 or ERR2230113.contigs.RAST.CDS.2558 or ERR2230113.contigs.RAST.CDS.5304 or ERR2230113.contigs.RAST.CDS.987 or ERR2230113.contigs.RAST.CDS.5135 or ERR2230113.contigs.RAST.CDS.70 or ERR2230113.contigs.RAST.CDS.1687 or ERR2230113.contigs.RAST.CDS.2482 or ERR2230113.contigs.RAST.CDS.2557 or ERR2230113.contigs.RAST.CDS.607 or ERR2230113.contigs.RAST.CDS.2252 or ERR2230113.contigs.RAST.CDS.5305 or ERR2230113.contigs.RAST.CDS.5567 or ERR2230113.contigs.RAST.CDS.978 or ERR2230113.contigs.RAST.CDS.1690 or ERR2230113.contigs.RAST.CDS.5564 or ERR2230113.contigs.RAST.CDS.5808 or ERR2230113.contigs.RAST.CDS.3910 or ERR2230113.contigs.RAST.CDS.3593 or ERR2230113.contigs.RAST.CDS.977 or ERR2230113.contigs.RAST.CDS.2485 or ERR2230113.contigs.RAST.CDS.5302 or ERR2230113.contigs.RAST.CDS.2249 or ERR2230113.contigs.RAST.CDS.5137 or ERR2230113.contigs.RAST.CDS.985 or ERR2230113.contigs.RAST.CDS.2555 or ERR2230113.contigs.RAST.CDS.604 or ERR2230113.contigs.RAST.CDS.73 | -
choline transport via proton symport, reversible | Choline [extracellular] + H+ [extracellular] <-> Choline [cytoplasm] + H+ [cytoplasm] | several | - | ERR2230113.contigs.RAST.CDS.4508 | -
CO2 Transporter via Diffusion | CO2 [extracellular] <-> CO2 [cytoplasm] | several | - | - | -
cobalt transport in/out via permease (no H+) | Co2+ [cytoplasm] <-> Co2+ [extracellular] | several | - | ERR2230113.contigs.RAST.CDS.5666 | -
chromate transport out via proton antiport | chromate [cytoplasm] + H+ [extracellular] <-> chromate [extracellular] + H+ [cytoplasm] | several | - | ERR2230113.contigs.RAST.CDS.5904 or ERR2230113.contigs.RAST.CDS.5194 | -
cytosine transport in via proton symport | cytosine [extracellular] + H+ [extracellular] -> cytosine [cytoplasm] + H+ [cytoplasm] | several | - | ERR2230113.contigs.RAST.CDS.2538 | -
2-dehydro-3-deoxy-D-gluconate transport via proton symport, reversible | 2-Dehydro-3-deoxy-D-gluconate [extracellular] + H+ [extracellular] <-> 2-Dehydro-3-deoxy-D-gluconate [cytoplasm] + H+ [cytoplasm] | several | - | ERR2230113.contigs.RAST.CDS.5708 or ERR2230113.contigs.RAST.CDS.2514 or ERR2230113.contigs.RAST.CDS.4325 or ERR2230113.contigs.RAST.CDS.4802 | -
Deoxyribose transport via ABC system | ATP [cytoplasm] + 2-deoxy-D-ribose [extracellular] + H2O [cytoplasm] -> ADP [cytoplasm] + 2-deoxy-D-ribose [cytoplasm] + H+ [cytoplasm] + phosphate [cytoplasm] | several | - | unknown genes and (ERR2230113.contigs.RAST.CDS.5817 or ERR2230113.contigs.RAST.CDS.3478 or ERR2230113.contigs.RAST.CDS.1491 or ERR2230113.contigs.RAST.CDS.2451 or ERR2230113.contigs.RAST.CDS.1171 or ERR2230113.contigs.RAST.CDS.5060 or ERR2230113.contigs.RAST.CDS.2061 or ERR2230113.contigs.RAST.CDS.440 or ERR2230113.contigs.RAST.CDS.4845 or ERR2230113.contigs.RAST.CDS.3343) and (ERR2230113.contigs.RAST.CDS.2062 or ERR2230113.contigs.RAST.CDS.4048 or ERR2230113.contigs.RAST.CDS.2166 or ERR2230113.contigs.RAST.CDS.510 or ERR2230113.contigs.RAST.CDS.261 or ERR2230113.contigs.RAST.CDS.5059 or ERR2230113.contigs.RAST.CDS.517 or ERR2230113.contigs.RAST.CDS.5514 or ERR2230113.contigs.RAST.CDS.1172 or ERR2230113.contigs.RAST.CDS.3477 or ERR2230113.contigs.RAST.CDS.4844 or ERR2230113.contigs.RAST.CDS.1303 or ERR2230113.contigs.RAST.CDS.2787 or ERR2230113.contigs.RAST.CDS.3121 or ERR2230113.contigs.RAST.CDS.5670 or ERR2230113.contigs.RAST.CDS.5767 or ERR2230113.contigs.RAST.CDS.2452) | -
ethanesulfonate transport via ABC system | ATP [cytoplasm] + ethanesulfonate [extracellular] + H2O [cytoplasm] -> ADP [cytoplasm] + ethanesulfonate [cytoplasm] + H+ [cytoplasm] + phosphate [cytoplasm] | several | - | (ERR2230113.contigs.RAST.CDS.2686 or ERR2230113.contigs.RAST.CDS.1398 or ERR2230113.contigs.RAST.CDS.5602 or ERR2230113.contigs.RAST.CDS.1397) and ERR2230113.contigs.RAST.CDS.2684 and ERR2230113.contigs.RAST.CDS.2685 | -
ethanol reversible transport via proton symport | Ethanol [extracellular] + H+ [extracellular] <-> Ethanol [cytoplasm] + H+ [cytoplasm] | several | - | - | -
iron (II) transport via ABC system | ATP [cytoplasm] + Fe2+ [extracellular] + H2O [cytoplasm] -> ADP [cytoplasm] + Fe2+ [cytoplasm] + H+ [cytoplasm] + phosphate [cytoplasm] | several | - | ERR2230113.contigs.RAST.CDS.2125 or ERR2230113.contigs.RAST.CDS.5101 or ERR2230113.contigs.RAST.CDS.3548 or ERR2230113.contigs.RAST.CDS.4099 or ERR2230113.contigs.RAST.CDS.4365 or ERR2230113.contigs.RAST.CDS.2235 | -
iron (III) transport via ABC system | ATP [cytoplasm] + Fe3+ [extracellular] + H2O [cytoplasm] -> ADP [cytoplasm] + Fe3+ [cytoplasm] + H+ [cytoplasm] + phosphate [cytoplasm] | several | 3.6.3.30 | - | -
iron (III) dicitrate transport via ABC system | ATP [cytoplasm] + 2 Citrate [extracellular] + Fe3+ [extracellular] + H2O [cytoplasm] -> ADP [cytoplasm] + 2 Citrate [cytoplasm] + Fe3+ [cytoplasm] + H+ [cytoplasm] + phosphate [cytoplasm] | several | - | ERR2230113.contigs.RAST.CDS.4879 or ERR2230113.contigs.RAST.CDS.3540 | -
Folate Transport via Proton Symport | Folate [extracellular] + H+ [extracellular] <-> Folate [cytoplasm] + H+ [cytoplasm] | several | - | - | -
formate transport via diffusion | Formate [extracellular] <-> Formate [cytoplasm] | several | - | - | -
D-fructose transport via PEP:Pyr PTS | D-Fructose [extracellular] + Phosphoenolpyruvate [cytoplasm] -> D-Fructose 1-phosphate [cytoplasm] + Pyruvate [cytoplasm] | several | - | unknown gene and (ERR2230113.contigs.RAST.CDS.2152 or ERR2230113.contigs.RAST.CDS.4850) and (ERR2230113.contigs.RAST.CDS.4849 or ERR2230113.contigs.RAST.CDS.4585 or ERR2230113.contigs.RAST.CDS.4850 or ERR2230113.contigs.RAST.CDS.2152) and ERR2230113.contigs.RAST.CDS.3023 and (ERR2230113.contigs.RAST.CDS.4850 or ERR2230113.contigs.RAST.CDS.4853 or ERR2230113.contigs.RAST.CDS.2152) | -
fumarate reversible transport via symport | Fumarate [extracellular] + H+ [extracellular] <-> Fumarate [cytoplasm] + H+ [cytoplasm] | several | - | ERR2230113.contigs.RAST.CDS.461 or ERR2230113.contigs.RAST.CDS.5585 or ERR2230113.contigs.RAST.CDS.2386 or ERR2230113.contigs.RAST.CDS.902 or ERR2230113.contigs.RAST.CDS.2929 or ERR2230113.contigs.RAST.CDS.2382 or ERR2230113.contigs.RAST.CDS.600 or ERR2230113.contigs.RAST.CDS.357 or ERR2230113.contigs.RAST.CDS.911 or ERR2230113.contigs.RAST.CDS.1252 or ERR2230113.contigs.RAST.CDS.1045 or ERR2230113.contigs.RAST.CDS.5323 or ERR2230113.contigs.RAST.CDS.889 | -
Galactitol transport via PEP:Pyr PTS | galactitol [extracellular] + Phosphoenolpyruvate [cytoplasm] -> Galactitol 1-phosphate [cytoplasm] + Pyruvate [cytoplasm] | several | - | (ERR2230113.contigs.RAST.CDS.4333 or ERR2230113.contigs.RAST.CDS.3134) and unknown genes and ERR2230113.contigs.RAST.CDS.3132 and ERR2230113.contigs.RAST.CDS.3023 | -